Organism: Gopherus evgoodei. Proteins placed by automatic annotation (unreviewed entries).

Member: phosphatidylinositol-4,5-bisphosphate 3-kinase (EC 2.7.1.153). Genes: PIK3CD (A0A8C4WL05)
  a 1,2-diacyl-sn-glycero-3-phospho-(1D-myo-inositol-4,5-bisphosphate) + ATP = a 1,2-diacyl-sn-glycero-3-phospho-(1D-myo-inositol-3,4,5-trisphosphate) + ADP + H(+) [RHEA:21292]
Member: phosphatidylinositol-4,5-bisphosphate 3-kinase (EC 2.7.1.153); phosphatidylinositol 3-kinase (EC 2.7.1.137). Genes: PIK3CD (A0A8C4WGC8)
  a 1,2-diacyl-sn-glycero-3-phospho-(1D-myo-inositol-4,5-bisphosphate) + ATP = a 1,2-diacyl-sn-glycero-3-phospho-(1D-myo-inositol-3,4,5-trisphosphate) + ADP + H(+) [RHEA:21292]
  a 1,2-diacyl-sn-glycero-3-phospho-(1D-myo-inositol) + ATP = a 1,2-diacyl-sn-glycero-3-phospho-(1D-myo-inositol-3-phosphate) + ADP + H(+) [RHEA:12709]
  1-octadecanoyl-2-(5Z,8Z,11Z,14Z)-eicosatetraenoyl-sn-glycero-3-phospho-1D-myo-inositol 4,5-bisphosphate + ATP = 1-octadecanoyl-2-(5Z,8Z,11Z,14Z-eicosatetraenoyl)-sn-glycero-3-phospho-(1D-myo-inositol 3,4,5-triphosphate) + ADP + H(+) [RHEA:43396]
Member: phosphatidylinositol-4,5-bisphosphate 3-kinase (EC 2.7.1.153); non-specific serine/threonine protein kinase (EC 2.7.11.1); phosphatidylinositol 3-kinase (EC 2.7.1.137); phosphatidylinositol-4-phosphate 3-kinase (EC 2.7.1.154). Genes: PIK3CG (A0A8C4VH96)
  a 1,2-diacyl-sn-glycero-3-phospho-(1D-myo-inositol-4,5-bisphosphate) + ATP = a 1,2-diacyl-sn-glycero-3-phospho-(1D-myo-inositol-3,4,5-trisphosphate) + ADP + H(+) [RHEA:21292]
  L-seryl-[protein] + ATP = O-phospho-L-seryl-[protein] + ADP + H(+) [RHEA:17989]
  a 1,2-diacyl-sn-glycero-3-phospho-(1D-myo-inositol) + ATP = a 1,2-diacyl-sn-glycero-3-phospho-(1D-myo-inositol-3-phosphate) + ADP + H(+) [RHEA:12709]
  a 1,2-diacyl-sn-glycero-3-phospho-(1D-myo-inositol 4-phosphate) + ATP = a 1,2-diacyl-sn-glycero-3-phospho-(1D-myo-inositol-3,4-bisphosphate) + ADP + H(+) [RHEA:18373]
Member: phosphatidylinositol-4,5-bisphosphate 3-kinase (EC 2.7.1.153); non-specific serine/threonine protein kinase (EC 2.7.11.1). Genes: PIK3CB (A0A8C5F139)
  a 1,2-diacyl-sn-glycero-3-phospho-(1D-myo-inositol-4,5-bisphosphate) + ATP = a 1,2-diacyl-sn-glycero-3-phospho-(1D-myo-inositol-3,4,5-trisphosphate) + ADP + H(+) [RHEA:21292]
  L-seryl-[protein] + ATP = O-phospho-L-seryl-[protein] + ADP + H(+) [RHEA:17989]
  1-octadecanoyl-2-(5Z,8Z,11Z,14Z)-eicosatetraenoyl-sn-glycero-3-phospho-1D-myo-inositol 4,5-bisphosphate + ATP = 1-octadecanoyl-2-(5Z,8Z,11Z,14Z-eicosatetraenoyl)-sn-glycero-3-phospho-(1D-myo-inositol 3,4,5-triphosphate) + ADP + H(+) [RHEA:43396]
Member: phosphatidylinositol-4,5-bisphosphate 3-kinase (EC 2.7.1.153); non-specific serine/threonine protein kinase (EC 2.7.11.1); phosphatidylinositol 3-kinase (EC 2.7.1.137). Genes: PIK3CA (A0A8C4W396)
  a 1,2-diacyl-sn-glycero-3-phospho-(1D-myo-inositol-4,5-bisphosphate) + ATP = a 1,2-diacyl-sn-glycero-3-phospho-(1D-myo-inositol-3,4,5-trisphosphate) + ADP + H(+) [RHEA:21292]
  L-seryl-[protein] + ATP = O-phospho-L-seryl-[protein] + ADP + H(+) [RHEA:17989]
  1-octadecanoyl-2-(5Z,8Z,11Z,14Z)-eicosatetraenoyl-sn-glycero-3-phospho-1D-myo-inositol 4,5-bisphosphate + ATP = 1-octadecanoyl-2-(5Z,8Z,11Z,14Z-eicosatetraenoyl)-sn-glycero-3-phospho-(1D-myo-inositol 3,4,5-triphosphate) + ADP + H(+) [RHEA:43396]
  a 1,2-diacyl-sn-glycero-3-phospho-(1D-myo-inositol) + ATP = a 1,2-diacyl-sn-glycero-3-phospho-(1D-myo-inositol-3-phosphate) + ADP + H(+) [RHEA:12709]
  1,2-dioctanoyl-sn-glycero-3-phospho-(1D-myo-inositol-4,5-bisphosphate) + ATP = 1,2-dioctanoyl-sn-glycero-3-phospho-(1D-myo-inositol-3,4,5-trisphosphate) + ADP + H(+) [RHEA:55632]

Pathway: phosphatidylinositol phosphate biosynthesis (phospholipid metabolism) in Gopherus evgoodei.
